Pentose phosphate pathway in Labrus bergylta

Class: Carbohydrate degradation. Proteins placed by automatic annotation (unreviewed entries).

Sub-pathway: D-glyceraldehyde 3-phosphate and beta-D-fructose 6-phosphate from D-ribose 5-phosphate and D-xylulose 5-phosphate (non-oxidative stage)
Step 2 of 3: transaldolase (EC 2.2.1.2). Genes: ENSLBEG00000017130.1 (A0A3Q3FR56)
  D-sedoheptulose 7-phosphate + D-glyceraldehyde 3-phosphate = D-erythrose 4-phosphate + beta-D-fructose 6-phosphate [RHEA:17053]

Sub-pathway: D-ribulose 5-phosphate from D-glucose 6-phosphate (oxidative stage)
Step 1 of 3: glucose-6-phosphate dehydrogenase (NADP(+)) (EC 1.1.1.49); glucose-6-phosphate dehydrogenase [NAD(P)(+)] (EC 1.1.1.363). Genes: ENSLBEG00000010862.1 (A0A3Q3F336), ENSLBEG00000013007.1 (A0A3Q3FAC0)
  D-glucose 6-phosphate + NADP(+) = 6-phospho-D-glucono-1,5-lactone + NADPH + H(+) [RHEA:15841]
Step 2 of 3: 6-phosphogluconolactonase (EC 3.1.1.31). Genes: ENSLBEG00000022871.1 (A0A3Q3N8K4)
  6-phospho-D-glucono-1,5-lactone + H2O = 6-phospho-D-gluconate + H(+) [RHEA:12556]
Step 3 of 3: phosphogluconate dehydrogenase (NADP(+)-dependent, decarboxylating) (EC 1.1.1.44). Genes: ENSLBEG00000021778.1 (A0A3Q3G7B4)
  6-phospho-D-gluconate + NADP(+) = D-ribulose 5-phosphate + CO2 + NADPH [RHEA:10116]

Not placed at a step:
Other members. Genes: ENSLBEG00000003972.1 (A0A3Q3EDH7), ENSLBEG00000022640.1 (A0A3Q3GE52)
